A KEGG organism pathway
Organism: Strongylocentrotus purpuratus (purple sea urchin) (Eukaryotes > Animals > other Deuterostomes > Echinoderms)
The steps and any description are KEGG's general ones. This genome's genes are matched to them by orthology.

Reaction sequence 1
(1) sn-Glycerol 3-phosphate => 1-Acyl-sn-glycerol 3-phosphate. sn-Glycerol 3-phosphate + Acyl-CoA <=> 1-Acyl-sn-glycerol 3-phosphate + CoA (R00851, EC 2.3.1.15). Catalysed by glycerol-3-phosphate O-acyltransferase 1/2: gpam (585988); glycerol-3-phosphate O-acyltransferase 3/4: 585343.
(2) 1-Acyl-sn-glycerol 3-phosphate => Phosphatidate. Phosphatidate + CoA <=> 1-Acyl-sn-glycerol 3-phosphate + Acyl-CoA (R02241, EC 2.3.1.51). Catalysed by lysophosphatidate acyltransferase: 105439485, 576124, 592014, 757187; lysocardiolipin and lysophospholipid acyltransferase: 100892514, 100893263, 115919075, 577366; lysophospholipid acyltransferase 1/2: 587591; lysophosphatidic acid acyltransferase / lysophosphatidylinositol acyltransferase: 115919369, 115919371, 576769, 578225, 586692, 764420; lysophosphatidiate acyltransferase: agpat5 (105439599).
(3) Phosphatidate => 1,2-Diacyl-sn-glycerol. Phosphatidate + H2O <=> 1,2-Diacyl-sn-glycerol + Orthophosphate (R02239, EC 3.1.3.4). Catalysed by phospholipid phosphatase: 100890064, 100893799, 105445477, 576030; phosphatidate phosphatase LPIN: 582841; diacylglycerol diphosphate phosphatase / phosphatidate phosphatase: 582470.
(4) 1,2-Diacyl-sn-glycerol => Triacylglycerol. Triacylglycerol + CoA <=> 1,2-Diacyl-sn-glycerol + Acyl-CoA (R02251, EC 2.3.1.20). Catalysed by diacylglycerol O-acyltransferase 1: dgat1 (575003).

Reaction sequence 2
(1) Triacylglycerol => 1,2-Diacyl-sn-glycerol. Triacylglycerol + H2O <=> 1,2-Diacyl-sn-glycerol + Fatty acid (R02250, EC 3.1.1.3). Catalysed by pancreatic triacylglycerol lipase: 100887933, 100890297, 105436882, 115918568, 115921376, 115923253, 115927865, 575047, 575624, 584482, 585996, 586032, 588279, 589218, 593441, 593455, 762712; pancreatic lipase-related protein 1: 100893044, 575750; pancreatic lipase-related protein 2: 115918571, 575404, 579918, 586244; gastric triacylglycerol lipase: 582877; patatin-like phospholipase domain-containing protein 2: 582648.
(2) 1,2-Diacyl-sn-glycerol => 1-Acylglycerol. 1,2-Diacyl-sn-glycerol + H2O <=> 1-Acylglycerol + Fatty acid (R02687, EC 3.1.1.3). Catalysed by pancreatic triacylglycerol lipase: 100887933, 100890297, 105436882, 115918568, 115921376, 115923253, 115927865, 575047, 575624, 584482, 585996, 586032, 588279, 589218, 593441, 593455, 762712; pancreatic lipase-related protein 1: 100893044, 575750; pancreatic lipase-related protein 2: 115918571, 575404, 579918, 586244; gastric triacylglycerol lipase: 582877; patatin-like phospholipase domain-containing protein 2: 582648.
(3) 1-Acylglycerol => Glycerol. 1-Acylglycerol + H2O <=> Glycerol + Fatty acid (R01351, EC 3.1.1.23). Catalysed by acylglycerol lipase: mgll (594062); abhydrolase domain-containing protein 16A: 105443846, 581579.

Further reactions
- Glycerol => sn-Glycerol 3-phosphate. ATP + Glycerol <=> ADP + sn-Glycerol 3-phosphate (R00847, EC 2.7.1.30). Catalysed by glycerol kinase: 580504.
- 1-Acylglycerol => 1-Acyl-sn-glycerol 3-phosphate. ATP + 1-Acylglycerol <=> ADP + 1-Acyl-sn-glycerol 3-phosphate (R02757, EC 2.7.1.94). Catalysed by acylglycerol kinase: agk (100892801).
- 1-Acylglycerol => 1,2-Diacyl-sn-glycerol. Acyl-CoA + 1-Acylglycerol <=> CoA + 1,2-Diacyl-sn-glycerol (R03755, EC 2.3.1.22). Catalysed by 2-acylglycerol O-acyltransferase 2: 575101; 2-acylglycerol O-acyltransferase 1: 584537.
- 1,2-Diacyl-sn-glycerol => Phosphatidate. ATP + 1,2-Diacyl-sn-glycerol <=> ADP + Phosphatidate (R02240, EC 2.7.1.107). Catalysed by diacylglycerol kinase (ATP): dgkq (105445671), dgkb (580494), 591406, 765159.
- 1-Acylglycerol => 1,2-Diacyl-sn-glycerol. 2,3-Dehydroacyl-CoA + 1-Acylglycerol <=> CoA + 1,2-Diacyl-sn-glycerol (R03756, EC 2.3.1.22). Catalysed by 2-acylglycerol O-acyltransferase 2: 575101; 2-acylglycerol O-acyltransferase 1: 584537.
- Glycerone => Glycerone phosphate. ATP + Glycerone <=> ADP + Glycerone phosphate (R01011, EC 2.7.1.29). Catalysed by triose/dihydroxyacetone kinase / FAD-AMP lyase (cyclizing): 105440390, 575781.
- Glycerol <=> D-Glyceraldehyde. Glycerol + NAD+ <=> D-Glyceraldehyde + NADH + H+ (R01036, EC 1.1.1.21). Catalysed by aldehyde reductase: 576680, 579432, 587781.
- D-Glyceraldehyde <=> D-Glycerate. D-Glyceraldehyde + NAD+ + H2O <=> D-Glycerate + NADH + H+ (R01752, EC 1.2.1.3). Catalysed by aldehyde dehydrogenase (NAD+): 105445170, 105445554, 581706, 581754, aldh16a1 (593236), 756945; aldehyde dehydrogenase family 9 member A1: 115918585, 580956, 583864; aldehyde dehydrogenase family 7 member A1: aldh7a1 (588376).
- D-Glycerate => 2-Phospho-D-glycerate. D-Glycerate + ATP <=> 2-Phospho-D-glycerate + ADP (R08572, EC 2.7.1.165). Catalysed by glycerate 2-kinase: glyctk (585085).
- Glycerol <=> D-Glyceraldehyde. Glycerol + NADP+ <=> D-Glyceraldehyde + NADPH + H+ (R01041, EC 1.1.1.2, 1.1.1.21). Catalysed by alcohol dehydrogenase (NADP+): 587281; aldehyde reductase: 576680, 579432, 587781.

Compounds on the reference map, across all species
UDP-glucose; Acyl-CoA; sn-Glycerol 3-phosphate; D-Glucose 1-phosphate; Glycerone phosphate; Glycerol; Fatty acid; Acyl-[acyl-carrier protein]; Glycerone; 3-Phospho-D-glycerate; D-Glycerate; Phosphatidate; Triacylglycerol; D-Glyceraldehyde; 2-Phospho-D-glycerate; 1,2-Diacyl-sn-glycerol; 1-Acyl-sn-glycerol 3-phosphate; 3-Hydroxypropanal; 1-Acylglycerol; Acyl phosphate; Propane-1,3-diol; 1,2-Diacyl-3-beta-D-galactosyl-sn-glycerol; 3-D-Glucosyl-1,2-diacylglycerol; 2-Acyl-3-O-(beta-D-galactosyl)-sn-glycerol; 1,2-Diacyl-3-[3-(alpha-D-N-acetylneuraminyl)-beta-D-galactosyl]-sn-glycerol; 3-beta-D-Galactosyl-sn-glycerol; Digalactosyl-diacylglycerol; Acyl1-monogalactosyl-diacylglycerol; Diglucosyldiacylglycerol; Glycerophosphoglycoglycerolipid; Lipoteichoic acid; 1,2-Diacyl-3-alpha-D-glucosyl-sn-glycerol; alpha-Kojibiosyldiacylglycerol; UDP-6-sulfoquinovose; Sulfoquinovosyldiacylglycerol; Glycerophosphoglycoglycerolipid; Lipoteichoic acid; 1,2-Diacyl-3-O-[beta-D-galactosyl-(1->6)-beta-D-galactosyl]-sn-glycerol

Name of this pathway: Glycerolipid metabolism - Strongylocentrotus purpuratus (purple sea urchin)
KEGG pathway spu00561
Class: Metabolism > Lipid metabolism

Modules complete in this genome
- Acylglycerol degradation (M00098)
- Triacylglycerol biosynthesis (M00089)

Related pathways
- Glycolysis / Gluconeogenesis; Fatty acid degradation; Glycerophospholipid metabolism
